L-phenylalanine biosynthesis in Anaerovibrio lipolyticus

Class: Amino-acid biosynthesis. Proteins placed by automatic annotation (unreviewed entries).

Sub-pathway: phenylpyruvate from prephenate
Step 1 of 1: prephenate dehydratase (EC 4.2.1.51). Genes: pheA (NZ47_12900, A0A0B2JU40)
  prephenate + H(+) = 3-phenylpyruvate + CO2 + H2O [RHEA:21648]
